AMP biosynthesis via de novo pathway in Thiohalobacter thiocyanaticus

Class: Purine metabolism. Proteins placed by automatic annotation (unreviewed entries).

Sub-pathway: AMP from IMP
Step 1 of 2: adenylosuccinate synthase (EC 6.3.4.4). Genes: purA (FOKN1_2492, A0A1Z4VTN1), purA (D6C00_12480, A0A426QLL2)
  IMP + L-aspartate + GTP = N(6)-(1,2-dicarboxyethyl)-AMP + GDP + phosphate + 2 H(+) [RHEA:15753]
Step 2 of 2: adenylosuccinate lyase (EC 4.3.2.2). Genes: FOKN1_1997 (A0A1Z4VRW8)
  (2S)-2-[5-amino-1-(5-phospho-beta-D-ribosyl)imidazole-4-carboxamido]succinate = 5-amino-1-(5-phospho-beta-D-ribosyl)imidazole-4-carboxamide + fumarate [RHEA:23920]
  N(6)-(1,2-dicarboxyethyl)-AMP = fumarate + AMP [RHEA:16853]
